A KEGG organism pathway
Organism: Lepeophtheirus salmonis (salmon louse) (Eukaryotes > Animals > other Arthropods > Crustaceans)
Projected from a reference pathway through KEGG orthologs, so not all of it need apply to this organism.

Reaction sequence 1:
(1) GTP => (8S)-3',8-Cyclo-7,8-dihydroguanosine 5'-triphosphate. GTP + S-Adenosyl-L-methionine + Reduced acceptor <=> (8S)-3',8-Cyclo-7,8-dihydroguanosine 5'-triphosphate + 5'-Deoxyadenosine + L-Methionine + Acceptor (R09394, EC 4.1.99.22). Catalysed by GTP 3',8-cyclase / cyclic pyranopterin monophosphate synthase: 121123051.
(2) (8S)-3',8-Cyclo-7,8-dihydroguanosine 5'-triphosphate => Precursor Z. (8S)-3',8-Cyclo-7,8-dihydroguanosine 5'-triphosphate + H2O <=> Precursor Z + Diphosphate (R11372, EC 4.6.1.17). Catalysed by GTP 3',8-cyclase / cyclic pyranopterin monophosphate synthase: 121123051.
(3) Precursor Z => Molybdopterin. Precursor Z + 2 Thiocarboxy-[sulfur-carrier protein] <=> Molybdopterin + 2 Sulfur-carrier protein (R09395, EC 2.8.1.12). Catalysed by molybdopterin synthase catalytic subunit: Mocs2B (121129109).
(4) Molybdopterin => Adenylated molybdopterin. ATP + Molybdopterin <=> Diphosphate + Adenylated molybdopterin (R09726, EC 2.7.7.75). Catalysed by gephyrin: cin (121128132).
(5) Adenylated molybdopterin => Molybdoenzyme molybdenum cofactor. Adenylated molybdopterin + Molybdate <=> Molybdoenzyme molybdenum cofactor + AMP + H2O (R09735, EC 2.10.1.1). Catalysed by gephyrin: cin.

Reaction sequence 2 (genes listed for only part of it):
(1) GTP => Formamidopyrimidine nucleoside triphosphate. GTP + H2O <=> Formamidopyrimidine nucleoside triphosphate (R00428, EC 3.5.4.16). Catalysed by GTP cyclohydrolase IA: Pu (121129352).
(2) Formamidopyrimidine nucleoside triphosphate => 2,5-Diaminopyrimidine nucleoside triphosphate. Formamidopyrimidine nucleoside triphosphate + H2O <=> 2,5-Diaminopyrimidine nucleoside triphosphate + Formate (R05046, EC 3.5.4.16). Catalysed by GTP cyclohydrolase IA: Pu.
(3) 2,5-Diaminopyrimidine nucleoside triphosphate <=> 2,5-Diamino-6-(5'-triphosphoryl-3',4'-trihydroxy-2'-oxopentyl)-amino-4-oxopyrimidine (R05048, EC 3.5.4.16). Catalysed by GTP cyclohydrolase IA: Pu.
(4) 2,5-Diamino-6-(5'-triphosphoryl-3',4'-trihydroxy-2'-oxopentyl)-amino-4-oxopyrimidine => 7,8-Dihydroneopterin 3'-triphosphate. 7,8-Dihydroneopterin 3'-triphosphate + H2O <=> 2,5-Diamino-6-(5'-triphosphoryl-3',4'-trihydroxy-2'-oxopentyl)-amino-4-oxopyrimidine (R04639, EC 3.5.4.16). Catalysed by GTP cyclohydrolase IA: Pu.
(5) 7,8-Dihydroneopterin 3'-triphosphate => Dihydroneopterin phosphate. Reaction R04638. No gene is listed for this step.
(6) Dihydroneopterin phosphate => 7,8-Dihydroneopterin. Reaction R04621. No gene is listed for this step.
* Alternative to steps 5-6: 7,8-Dihydroneopterin 3'-triphosphate => 7,8-Dihydroneopterin. 7,8-Dihydroneopterin 3'-triphosphate + 3 H2O <=> 7,8-Dihydroneopterin + 3 Orthophosphate (R04620, EC 3.1.3.1). Catalysed by alkaline phosphatase: 121120002, 121120003, 121120223, 121120255, 121125402, 121125403, 121130192.
(7) 7,8-Dihydroneopterin => 6-(Hydroxymethyl)-7,8-dihydropterin. Reaction R03504. No gene is listed for this step.
(8) 6-(Hydroxymethyl)-7,8-dihydropterin => 6-Hydroxymethyl-7,8-dihydropterin diphosphate. Reaction R03503. No gene is listed for this step.
(9) From the product of step 7: 6-(Hydroxymethyl)-7,8-dihydropterin => Dihydropteroate. Reaction R03066. No gene is listed for this step.
(10) From the product of step 8: 6-Hydroxymethyl-7,8-dihydropterin diphosphate => Dihydropteroate. Reaction R03067. No gene is listed for this step.
(11) Dihydropteroate => Dihydrofolate. Reaction R02237. No gene is listed for this step.
(12) Dihydrofolate <=> Tetrahydrofolate. Tetrahydrofolate + NAD+ <=> Dihydrofolate + NADH + H+ (R00936, EC 1.5.1.3). Catalysed by dihydrofolate reductase: Dhfr (121126511). Alternatively: Tetrahydrofolate + NADP+ <=> Dihydrofolate + NADPH + H+ (R00939, EC 1.5.1.3). Catalysed by dihydrofolate reductase: Dhfr.

Further reactions:
* 6-Pyruvoyltetrahydropterin => Tetrahydrobiopterin. Tetrahydrobiopterin + 2 NADP+ <=> 6-Pyruvoyltetrahydropterin + 2 NADPH + 2 H+ (R08208, EC 1.1.1.153). Catalysed by sepiapterin reductase: 121118329, 121118513, 121118814.
* Dihydrofolate <=> Folate. Dihydrofolate + NAD+ <=> Folate + NADH + H+ (R02235, EC 1.5.1.3). Catalysed by dihydrofolate reductase: Dhfr.
* Folate => Tetrahydrofolate. Tetrahydrofolate + 2 NAD+ <=> Folate + 2 NADH + 2 H+ (R00937, EC 1.5.1.3). Catalysed by dihydrofolate reductase: Dhfr.
* Folate => Tetrahydrofolate. Tetrahydrofolate + 2 NADP+ <=> Folate + 2 NADPH + 2 H+ (R00940, EC 1.5.1.3). Catalysed by dihydrofolate reductase: Dhfr.
* Dihydrofolate <=> Folate. Dihydrofolate + NADP+ <=> Folate + NADPH + H+ (R02236, EC 1.5.1.3). Catalysed by dihydrofolate reductase: Dhfr.
* 6-Lactoyl-5,6,7,8-tetrahydropterin => Tetrahydrobiopterin. Tetrahydrobiopterin + NADP+ <=> 6-Lactoyl-5,6,7,8-tetrahydropterin + NADPH + H+ (R01813, EC 1.1.1.153). Catalysed by sepiapterin reductase: 121118329, 121118513, 121118814.
* Tetrahydrobiopterin => 4a-Hydroxytetrahydrobiopterin. L-Phenylalanine + Tetrahydrobiopterin + Oxygen <=> L-Tyrosine + 4a-Hydroxytetrahydrobiopterin (R07211, EC 1.14.16.1). Catalysed by phenylalanine-4-hydroxylase: Hn (121117443).
* Dihydrobiopterin <=> Tetrahydrobiopterin. Dihydrobiopterin + NADH + H+ <=> Tetrahydrobiopterin + NAD+ (R01793, EC 1.5.1.34). Catalysed by dihydropteridine reductase: Dhpr (121123353).
* Tetrahydrobiopterin => 4a-Hydroxytetrahydrobiopterin. L-Tyrosine + Tetrahydrobiopterin + Oxygen <=> 3,4-Dihydroxy-L-phenylalanine + 4a-Hydroxytetrahydrobiopterin (R07212, EC 1.14.16.2). Catalysed by tyrosine 3-monooxygenase: ple (121120410).
* Tetrahydrobiopterin => 4a-Hydroxytetrahydrobiopterin. L-Tryptophan + Tetrahydrobiopterin + Oxygen <=> 5-Hydroxy-L-tryptophan + 4a-Hydroxytetrahydrobiopterin (R07213, EC 1.14.16.4). Catalysed by tryptophan 5-monooxygenase: Trhn (121122516).
* Dihydrobiopterin <=> Tetrahydrobiopterin. Dihydrobiopterin + NADPH + H+ <=> Tetrahydrobiopterin + NADP+ (R01794, EC 1.5.1.34). Catalysed by dihydropteridine reductase: Dhpr.
* 7,8-Dihydrobiopterin => Tetrahydrobiopterin. Tetrahydrobiopterin + NADP+ <=> 7,8-Dihydrobiopterin + NADPH + H+ (R11765, EC 1.5.1.3). Catalysed by dihydrofolate reductase: Dhfr.
* Sepiapterin => 7,8-Dihydrobiopterin. 7,8-Dihydrobiopterin + NADP+ <=> Sepiapterin + NADPH + H+ (R02975, EC 1.1.1.153). Catalysed by sepiapterin reductase: 121118329, 121118513, 121118814.
* 6-Pyruvoyltetrahydropterin => 6-(1'-Hydroxy-2'-oxopropyl)-tetrahydropterin. 6-(1'-Hydroxy-2'-oxopropyl)-tetrahydropterin + NADP+ <=> 6-Pyruvoyltetrahydropterin + NADPH + H+ (R11763, EC 1.1.1.153). Catalysed by sepiapterin reductase: 121118329, 121118513, 121118814.
* Molybdoenzyme molybdenum cofactor => Thio-molybdenum cofactor. Molybdoenzyme molybdenum cofactor + L-Cysteine + Reduced acceptor + H+ <=> Thio-molybdenum cofactor + L-Alanine + H2O + Acceptor (R11583, EC 2.8.1.9). Catalysed by molybdenum cofactor sulfurtransferase: mal (121121863).
* THF-polyglutamate => Tetrahydrofolate. THF-polyglutamate + (n-1) H2O <=> Tetrahydrofolate + (n-1) L-Glutamate (R04242, EC 3.4.19.9). Catalysed by gamma-glutamyl hydrolase: 121127517.

This pathway is Folate biosynthesis - Lepeophtheirus salmonis (salmon louse).
KEGG pathway lsm00790
Class: Metabolism > Metabolism of cofactors and vitamins

Modules complete in this genome:
* Molybdenum cofactor biosynthesis, GTP => molybdenum cofactor (M00880)
